A KEGG organism pathway
Organism: Nitrospina watsonii (Prokaryotes > Bacteria > Nitrospinota > Nitrospina)
Projected from a reference pathway through KEGG orthologs, so not all of it need apply to this organism.

## Reactions
2-Oxoadipate => Glutaryl-CoA. 2-Oxoadipate + CoA + NAD+ <=> Glutaryl-CoA + CO2 + NADH + H+ (R01933, EC 1.2.1.-). Catalysed by dihydrolipoyl dehydrogenase: lpd (NSPWAT_0727), lpdA (NSPWAT_1372).
Acetoacetyl-CoA => Acetyl-CoA. 2 Acetyl-CoA <=> CoA + Acetoacetyl-CoA (R00238, EC 2.3.1.9). Catalysed by acetyl-CoA C-acetyltransferase: atoB (NSPWAT_2282), NSPWAT_2472, phaA (NSPWAT_2474).

This pathway is Tryptophan metabolism - Nitrospina watsonii.
KEGG pathway nwt00380
Class: Metabolism > Amino acid metabolism
